MapMan bin: External stimuli response > salinity > SOS (Salt Overly Sensitive) signalling pathway > regulatory factor (SOS5)
Species: Medicago truncatula
Database: MapMan bin assignment (PLAZA 5.0)
Identifier: 26.6.1.4
Parent bin: External stimuli response > salinity > SOS (Salt Overly Sensitive) signalling pathway

Genes assigned to this bin (1):
- Medtr2g437700
